Organism: Oryza alta
Source: MapMan bin assignment (PLAZA 5.0)

Genes assigned to this bin (2):
- GWHGAZTO030579
- GWHGAZTO080235

MapMan bin: Protein modification > cysteine disulfide formation > mitochondrion > disulfide carrier protein (MIA40)
Identifier: 18.12.3.2
Parent bin: Protein modification > cysteine disulfide formation > mitochondrion
